MapMan bin: Protein modification > phosphorylation > TKL protein kinase superfamily > RLCK-IX receptor-like protein kinase families > receptor-like protein kinase (RLCK-IXb)
Species: Panicum hallii
Database: MapMan bin assignment (PLAZA 5.0)
Identifier: 18.4.1.39.2
Parent bin: Protein modification > phosphorylation > TKL protein kinase superfamily > RLCK-IX receptor-like protein kinase families

Genes assigned to this bin (18):
- Pahal.1G036900
- Pahal.1G088700
- Pahal.1G088800
- Pahal.1G339400
- Pahal.1G339600
- Pahal.1G425700
- Pahal.1G453400
- Pahal.2G133700
- Pahal.2G133900
- Pahal.4G102900
- Pahal.4G297000
- Pahal.4G315400
- Pahal.4G332300
- Pahal.5G269100
- Pahal.7G151300
- Pahal.9G384400
- Pahal.9G394900
- Pahal.9G395000
